Organism: Chenopodium quinoa
Source: MapMan bin assignment (PLAZA 5.0)

Scaffolding subunit TFB3 (2):
LOC110721901 LOC110715840

Cyclin subunit (2):
- AUR62005165
- LOC110736891 (cyclin-H1-1-like)

Cyclin-dependent subunit (1):
LOC110702967

MapMan bin: DNA damage response > nucleotide excision repair (NER) > multi-functional TFIIh complex > CAK kinase module
Identifier: 14.6.3.1
Parent bin: DNA damage response > nucleotide excision repair (NER) > multi-functional TFIIh complex
Child terms with annotated genes: DNA damage response > nucleotide excision repair (NER) > multi-functional TFIIh complex > CAK kinase module > scaffolding subunit TFB3 (2); DNA damage response > nucleotide excision repair (NER) > multi-functional TFIIh complex > CAK kinase module > cyclin subunit (2); DNA damage response > nucleotide excision repair (NER) > multi-functional TFIIh complex > CAK kinase module > cyclin-dependent kinase subunit (1)
